Aromatic amino acid biosynthesis in Methanocella arvoryzae MRE50

Genome GCF_000063445.1 (Euryarchaeota); 16 of 23 orthologous groups present.

- AroD, 3-dehydroquinate dehydratase (COG0710; EC 4.2.1.10): RCI_RS07340 (WP_012035781.1, 219 aa)
- AroE, Shikimate 5-dehydrogenase (COG0169; EC 1.1.1.25): RCI_RS08145 (WP_012035947.1, 269 aa)
- AroK2, Archaeal shikimate kinase (COG1685; EC 2.7.1.71): RCI_RS08130 (WP_012035944.1, 290 aa)
- AroA, 5-enolpyruvylshikimate-3-phosphate synthase (COG0128; EC 2.5.1.19): RCI_RS11285 (WP_012036571.1, 422 aa)
- AroC, Chorismate synthase (COG0082; EC 4.2.3.5): RCI_RS11280 (WP_012036570.1, 372 aa)
- PheA, Chorismate mutase (COG1605; EC 5.4.99.5): RCI_RS08135 (WP_012035945.1, 93 aa)
- PheA2, Prephenate dehydratase (COG0077; EC 4.2.1.51): RCI_RS00525 (WP_012034425.1, 270 aa)
- TyrA, Prephenate dehydrogenase (COG0287; EC 1.3.1.12): RCI_RS08140 (WP_012035946.1, 431 aa)
- TrpE, Anthranilate/para-aminobenzoate synthases component I (COG0147): RCI_RS10155 (WP_012036344.1, 493 aa)
- PabA, Anthranilate/para-aminobenzoate synthase component II (glutamine amidotransferase) (COG0512): RCI_RS16335 (WP_012036345.1, 529 aa)
- TrpD, Anthranilate phosphoribosyltransferase glycosyltransferase domain (COG0547; EC 2.4.2.18): RCI_RS16335 (WP_012036345.1, 529 aa)
- TrpF, Phosphoribosylanthranilate isomerase (COG0135; EC 5.3.1.24): RCI_RS10165 (WP_012036346.1, 213 aa)
- TrpC, Indole-3-glycerol phosphate synthase (COG0134; EC 4.1.1.48): RCI_RS10150 (WP_048198446.1, 252 aa)
- TrpA, Tryptophan synthase alpha chain (COG0159; EC 4.2.1.20): RCI_RS10175 (WP_012036348.1, 273 aa)
- TrpB, Tryptophan synthase beta chain (COG0133; EC 4.2.1.20): RCI_RS10170 (WP_012036347.1, 390 aa)
- TrpB2, Predicted alternative tryptophan synthase beta-subunit (paralog of TrpB) (COG1350; EC 4.2.1.20): RCI_RS02985 (WP_048197932.1, 437 aa)
Not found in this genome: AroGA (COG2876), AroG1 (COG0722), AroG2 (COG3200), AroB (COG0337), AroQ (COG0757), AroK (COG0703), AroH (COG4401)
